biotin biosynthesis from 8-amino-7-oxononanoate I

Organism: Cicer arietinum ICC4958
Source: Carietinum_icc4958Cyc enzyme list, placed on PMN pathways by enzyme name (computationally predicted pathway/genome database)

Steps:
1. S-adenosyl-L-methionine + (8S)-8-amino-7-oxononanoate <=> S-adenosyl-4-methylsulfanyl-2-oxobutanoate + (7R,8S)-diaminononanoate (EC 2.6.1.62; DAPASYN-RXN)
   enzyme: 7,8-diaminopelargonic acid synthase, encoded by Ca_21495
2. (7R,8S)-diaminononanoate + CO2 + ATP => dethiobiotin + phosphate + ADP + 3 H+ (EC 6.3.3.3; DETHIOBIOTIN-SYN-RXN)
   enzyme: dethiobiotin synthetase, encoded by Ca_28913, Ca_21495
3. 2 S-adenosyl-L-methionine + a sulfurated [sulfur carrier] + dethiobiotin + 2 reduced [2Fe-2S] ferredoxin => an unsulfurated [sulfur carrier] + biotin + 2 5'-deoxyadenosine + 2 L-methionine + 2 oxidized [2Fe-2S] ferredoxin (EC 2.8.1.6; 2.8.1.6-RXN)
   enzyme: biotin synthase, encoded by Ca_00366, Ca_15739, Ca_17250, Ca_21707, Ca_22083

Genes (7): Ca_21495, Ca_28913, Ca_00366, Ca_15739, Ca_17250, Ca_21707, Ca_22083

Identifier: PWY0-1507
Synonyms: biotin biosynthesis from 7-keto-8-aminopelargonate
Pathway class: Biotin Biosynthesis
Linked pathways: (8S)-8-amino-7-oxononanoate -> 8-amino-7-oxononanoate biosynthesis I; (8S)-8-amino-7-oxononanoate -> 8-amino-7-oxononanoate biosynthesis I
Evidence in the reference record: experimental

Summary (from the reference record of this pathway):
General information: biotin is a water soluble, heterocyclic cofactor for a small number of enzymes that facilitate the transfer of CO2 during carboxylation, decarboxylation and transcarboxylation reactions involved in fatty acid and carbohydrate metabolism [PMID 11706201, 15012185]. The biotin-requiring enzymes identified so far (including acetyl-CoA carboxylase, CPLX-6021, propionyl-CoA carboxylase, and pyruvate carboxylase) play essential roles in cell metabolism [PMID 8676868]. Biotin may also have functions in metabolism other than its mere catalytic role as an enzyme cofactor. It has been shown that biotin also carries out non-catalytic functions in the expression of methylcrotonyl-CoA carboxylase in Arabidopsis biotin-auxotroph mutants, by modulating and regulating gene expression [PMID 12644697]. Biotin biosynthesis is found in plants, bacteria (see BIOTIN-SYNTHESIS-PWY) and certain fungi. Although animals and most fungi cannot synthesize their own biotin, a daily intake is required for normal growth and development [PMID 11322938]. The biotin biosynthetic pathway has been explored in detail in bacteria (BIOTIN-SYNTHESIS-PWY). The ongoing success in sequencing whole genomes from other organisms has provided evidence that the general steps in bacterial biotin synthesis are conserved in plants [PMID 11322938]. About this pathway: The biotin pathway has been investigated using biotin-auxotroph mutants of bacteria and Arabidopsis thaliana. In Arabidopsis it could be shown that two enzymes correspond to certain mutations bio1 which has been shown to encode the biotin biosynthetic enzyme 7, 8-diaminopelargonic acid aminotransferase [PMID 8676868] and bio2 which encodes for the biotin synthase [PMID 8680961]. Biotin synthase is regarded as a key enzyme of the pathway. Despite of extensive studies the catalytic mechanism of this last step remains enigmatic and all the components involved in the reaction are not known yet. The reaction involves the insertion of a sulfur atom between the C 6 and C 9 of the imidazolidone ring of dethiobiotin and requires S-adenosyl-methionine (AdoMet) and a physiological reduction system to assemble the thiophene ring of biotin [PMID 0009501126]. During the reaction a radical species is generated by the reductive cleavage of AdoMet to introduce sulfur into dethiobiotin [PMID 11322938, 12714594]. The source of the sulfur in plants is not yet established but it has been proposed that biotin synthase itself may act as immediate sulfur donor hence proposing that biotin synthase is a reactant as well as a catalyst [PMID 9920791]. However, the biotin synthase activity could be clearly demonstrated in Arabidopsis utilizing the synthase and accessory proteins from E. coli [PMID 11706201]. It has been shown that mitochondrial components are necessary for the function of the enzyme, acting similar to the flavodoxin reduction system found in E. coli. The mitochondrial components identified were adrenodoxin, adrenodoxin reductase and cystein desulfurase (Nfs1) which proved to be essential for the plant biotin synthase reaction and accommodates the cellular location of the enzyme [PMID 12714594]. While the plant pathway is very similar to the bacterial one, a stable intermediate (9-mercaptodethiobiotin) was identified from cell cultures of lavender which differs from the pathway found in bacterial cells [PMID 8223585]. This compound is involved in the last step in biotin biosynthesis. The reaction, catalyzed by biotin synthase, is very complex and not yet fully understood. Furthermore, biotin synthase is the only enzyme of the pathway which has been investigated in plants on the molecular level [PMID 8680961, 9428635, 11706201, 12714594]. The enzyme catalyzing the first committed step of the biotin biosynthesis, i.e. 8-amino-7-oxononanoate synthase (AtbioF) is localised in the cytosol and not in the mitochondrium as is the last enzyme of the pathway biotin synthase. That strongly indicates that this pathway is compartimentalized which is also in contrast to the bacterial variant [PMID 16299174]. This complex spatial organization of biotin metabolism is comparable to the tetrahydrofolate biosynthesis (tetrahydrofolate biosynthesis II), another vitamin synthesized only by plants and microorganisms.
